AGORA2 Alistipes onderdonkii ERR2230093: CoA synthesis
Organism: Alistipes onderdonkii ERR2230093
10 reactions and 7 genes.

- apoprotein + Coenzyme A => acyl carrier protein + proton + adenosine 3,5-bismonophosphate(4-) in the cytosol. acyl-carrier protein synthase (EC 2.7.8.7), no gene assigned.
- 3-methyl-2-oxobutanoate + Water + 5,10-Methylenetetrahydrofolate => 2-Dehydropantoate + 5,6,7,8-Tetrahydrofolate in the cytosol. 3-methyl-2-oxobutanoate hydroxymethyltransferase (EC 2.1.2.11), encoded by ERR2230093.contigs.RAST.CDS.378.
- 2-Dehydropantoate + proton + Nicotinamide adenine dinucleotide phosphate - reduced <=> Nicotinamide adenine dinucleotide phosphate + (R)-Pantoate in the cytosol. 2 dehydropantoate 2 reductase (EC 1.1.1.169), encoded by ERR2230093.contigs.RAST.CDS.245.
- beta-alanine + ATP + (R)-Pantoate => AMP + proton + (R)-Pantothenate + Diphosphate in the cytosol. pantothenate synthase (EC 6.3.2.1), encoded by ERR2230093.contigs.RAST.CDS.2982.
- ATP + (R)-Pantothenate => D-4-Phosphopantothenate + ADP + proton in the cytosol. Pantothenate Kinase (EC 2.7.1.33), encoded by ERR2230093.contigs.RAST.CDS.2932.
- D-4-Phosphopantothenate + ATP + L-cysteine => N-((R)-4-Phosphopantothenoyl)-L-cysteine + AMP + proton + Diphosphate in the cytosol. Phosphopantothenate-Cysteine Ligase (EC 6.3.2.-, 6.3.2.5), encoded by ERR2230093.contigs.RAST.CDS.2074.
- N-((R)-4-Phosphopantothenoyl)-L-cysteine + proton => Carbon dioxide + Pantetheine 4-phosphate in the cytosol. Phosphopantothenoylcysteine Decarboxylase (EC 4.1.1.36), encoded by ERR2230093.contigs.RAST.CDS.2074 and ERR2230093.contigs.RAST.CDS.2074.
- ATP + proton + Pantetheine 4-phosphate => Dephospho-CoA + Diphosphate in the cytosol. Phosphopantetheine Adenylyltransferase (Ec 2.7.7.3), encoded by ERR2230093.contigs.RAST.CDS.2456.
- ATP + Dephospho-CoA => ADP + Coenzyme A + proton in the cytosol. Dephospho Coenzyme A Kinase (EC 2.7.1.24), encoded by ERR2230093.contigs.RAST.CDS.1140.
- D-4-Phosphopantothenate + CTP + L-cysteine => N-((R)-4-Phosphopantothenoyl)-L-cysteine + CMP + proton + Diphosphate in the cytosol. (R)-4-Phosphopantothenate:L-Cysteine Ligase Ec:6.3.2.5, encoded by ERR2230093.contigs.RAST.CDS.2074.